Type IVB secretion/DNA transfer system in Sulfitobacter indolifex DSM 14862

Genome GCF_022788655.1 (Alphaproteobacteria); 1 of 7 orthologous groups present.

- DotG, Type IVB secretion/DNA transfer system protein DotG/IcmE, contains pentapeptide repeats (COG1357): DSM14862_RS09700 (WP_007120087.1, 162 aa), DSM14862_RS16495 (WP_040702033.1, 150 aa), DSM14862_RS20235 (WP_243254643.1, 153 aa)
Not found in this genome: DotC (COG6034), DotD (COG6035), DotE (COG6036), DotF (COG6037), DotH (COG6038), DotN (COG6039)
